Exchange and demand reactions in Ideonella sakaiensis 201 F6
Subsystem of EMBL GEMs Ideonella sakaiensis 201 F6, a genome-scale metabolic model of Ideonella sakaiensis 201 F6. It holds 161 reactions.

Boundary reactions, extracellular space, both ways: D-Glucose; H2O; 1,4-alpha-D-glucan; 2',3'-Cyclic AMP; 2',3'-Cyclic CMP; 2',3'-Cyclic GMP; 2',3'-Cyclic UMP; 2-Dehydro-D-gluconate; H+; 3,4-Dihydroxy-trans-cinnamate; L-Leucine; 3'-AMP; 3'-cmp; 3'-GMP; 3-Methylbutanoic acid; 3'-UMP; L-Alanine; Chloride; 5-Methylthio-D-ribose; Dextrin; Acetaldehyde; Acetate; Choline; Phosphate; Inosine; Ammonium; L-Malate; L-Asparagine; L-Cysteine; D-Alanine; L-Glutamine; L-Threonine; AMP; Cys-Gly; Maltose; Fe3+; L-Lysine; Ornithine; L-Aspartate; Potassium; L-Proline; Methanol; Butanesulfonate; Butyrate (n-C4:0); Benzoate; Calcium; 1,5-Diaminopentane; Choline sulfate; Citrate; Magnesium; Mn2+; Co2+; Zinc; Succinate; Formate; Cold adapted KDO(2)-lipid (A); Oxalate; CMP; CO2; Coenzyme A; Cu2+; Cu+; Cyanate; O2; L-Glutamate; Deoxyadenosine; DAMP; Decanoate (n-C10:0); DCMP; Deoxycytidine; DGMP; Deoxyguanosine; D-Lactate; Dimethyl sulfide; Dimethyl sulfoxide; DTMP; Phosphoethanolamine KDO(2)-lipid (A); D-Galacturonate; Ethanolamine; Ethanesulfonate; Ethanol; H2; Fe2+; Enterochelin; Fe-enterobactin; Ferulate; D-Fructose; Fumarate; Sn-Glycero-3-phosphocholine; Sn-Glycero-3-phospho-1-inositol; Glycerophosphoserine; D Galactarate; D-Galactarate; D-Glucarate; D-Glucuronate; Glycerol 3-phosphate; Glycine betaine; Glycerol 2-phosphate; Glycolate; Glycerol; 4-Amino-4-deoxy-L-arabinose modified core oligosaccharide lipid A (G. metallireducens, variant 1); GMP; Guanosine; Guanine; Hydrogen sulfide; 4-Hydroxyphenylacetate; Hypoxanthine; Taurine; Isobutyrate; L-Isoleucine; IMP; Myo-Inositol; Isethionic acid; KDO(2)-lipid IV(A); L-Lactate; Laminaribiose; Laminarin (n=30 repeat units, beta -1,3 glc); D-Malate; Maltopentaose; Mannotetraose; Molybdate; Methanesulfonate; Nitrite; UMP; Nitrate; Uridine; Oxaloacetate; Undecaprenyl diphosphate galactose-rhamnose-mannose-abequose-acetyl; Octanoate (n-C8:0); Orotate; Phenylacetic acid; (R)-Pantothenate; Propionate (n-C3:0); L-Prolinylglycine; Putrescine; Pyruvate; Sulfate; Urate; L-Valine; Spermidine; Urea; D-Ribose; D-Sorbitol; Shikimate; Sulfite; Sulfur; Sucrose; Trans 4 Hydroxycinnamate; L-tartrate; Toluene.

Boundary reactions, extracellular space, both ways: Thiosulfate; Xanthine; Xanthosine 5'-phosphate; L-Xylulose.

Boundary reactions, cytosol, leaves the system: 2-Octaprenyl-6-hydroxyphenol; 4-Hydroxy-benzyl alcohol; 5'-deoxyribose; Bis-molybdopterin guanine dinucleotide; Heme O; Lipoate (protein bound); Siroheme.